Protein translocation > peroxisome > importomer translocation system > receptor export system
Carica papaya, MapMan bin assignment (PLAZA 5.0)

Identifier: 23.4.1.5
Parent bin: Protein translocation > peroxisome > importomer translocation system
Child terms with annotated genes: Protein translocation > peroxisome > importomer translocation system > receptor export system > Pex1-Pex6 subcomplex (2); Protein translocation > peroxisome > importomer translocation system > receptor export system > PEX1-PEX6 membrane anchor component PEX26 (1)

Protein translocation > peroxisome > importomer translocation system > receptor export system > Pex1-Pex6 subcomplex (2):
- Cpa.g.sc138.31
- Cpa.g.sc441.4

Protein translocation > peroxisome > importomer translocation system > receptor export system > PEX1-PEX6 membrane anchor component PEX26 (1):
- Cpa.g.sc115.21
